L-threonine biosynthesis in Tolumonas osonensis

Class: Amino-acid biosynthesis. Proteins placed by automatic annotation (unreviewed entries).

Sub-pathway: L-threonine from L-aspartate
Step 1 of 5: aspartate kinase (EC 2.7.2.4). Genes: HNR75_001872 (A0A841GN97)
  L-aspartate + ATP = 4-phospho-L-aspartate + ADP [RHEA:23776]
Step 1 of 5: aspartate kinase (EC 2.7.2.4); homoserine dehydrogenase (EC 1.1.1.3). Genes: HNR75_000139 (A0A841G570), HNR75_002962 (A0A841GNY9)
  L-aspartate + ATP = 4-phospho-L-aspartate + ADP [RHEA:23776]
  L-homoserine + NAD(+) = L-aspartate 4-semialdehyde + NADH + H(+) [RHEA:15757]
  L-homoserine + NADP(+) = L-aspartate 4-semialdehyde + NADPH + H(+) [RHEA:15761]
Step 2 of 5: aspartate-semialdehyde dehydrogenase (EC 1.2.1.11). Genes: asd (HNR75_002293, A0A841GMK9)
  L-aspartate 4-semialdehyde + phosphate + NADP(+) = 4-phospho-L-aspartate + NADPH + H(+) [RHEA:24284]
Step 4 of 5: homoserine kinase (EC 2.7.1.39). Genes: thrB (HNR75_000138, A0A841GL95)
  L-homoserine + ATP = O-phospho-L-homoserine + ADP + H(+) [RHEA:13985]
Step 5 of 5: threonine synthase (EC 4.2.3.1). Genes: HNR75_000137 (A0A841GIE1)
  O-phospho-L-homoserine + H2O = L-threonine + phosphate [RHEA:10840]
